Photosynthesis > photophosphorylation
Solanum lycopersicum, MapMan bin assignment (PLAZA 5.0)

Identifier: 1.1
Parent bin: Photosynthesis
Child terms with annotated genes: Photosynthesis > photophosphorylation > photosystem II (127); Photosynthesis > photophosphorylation > cytochrome b6/f complex (22); Photosynthesis > photophosphorylation > Cytb6/f to PS-I electron carriers (2); Photosynthesis > photophosphorylation > photosystem I (40); Photosynthesis > photophosphorylation > linear electron flow (14); Photosynthesis > photophosphorylation > cyclic electron flow (3); Photosynthesis > photophosphorylation > chlororespiration (51); Photosynthesis > photophosphorylation > ATP synthase complex (27)

Photosynthesis > photophosphorylation > photosystem II (127):
- CAB-10A (Chlorophyll a-b binding protein CP24 10A, chloroplastic)
- Cab-1A (chlorophyll a/b-binding protein Cab-1A)
- Cab-1D (Chlorophyll a-b binding protein 1D)
- Cab-3C (chlorophyll a/b-binding protein Cab-3C)
- CAB13 (chlorophyll a-b binding protein 13, chloroplastic)
- CAB1B
- CAB5 (chlorophyll a-b binding protein 5, chloroplastic)
- CAB9 (chlorophyll a-b binding protein Cab9)
- CBP1 (chlorophyll a-b binding protein 1, chloroplastic)
- ELIP (early light inducible protein)
- FKBP20-2 (peptidyl-prolyl cis-trans isomerase FKBP20-2, chloroplastic)
- ftsH6 (FtsH protease)
- LHCP (chlorophyll a-b binding protein CP24 10B, chloroplastic-like)
- LOC100037730 (FtsH-like protein precursor)
- LOC101245045 (uncharacterized LOC101245045)
- LOC101245698 (uncharacterized LOC101245698)
- LOC101245880 (photosystem II reaction center Psb28 protein)
- LOC101246535 (probable protein phosphatase 2C 26)
- LOC101247899 (light-harvesting complex-like protein 3 isotype 2, chloroplastic)
- LOC101248140 (protein CURVATURE THYLAKOID 1A, chloroplastic)
- LOC101248227 (light-harvesting complex-like protein 3 isotype 2, chloroplastic)
- LOC101249002 (chlorophyll a-b binding protein CP29.1, chloroplastic)
- LOC101249229 (peptidyl-prolyl cis-trans isomerase CYP38, chloroplastic)
- LOC101249276 (protein CURVATURE THYLAKOID 1C, chloroplastic)
- LOC101249435 (uncharacterized LOC101249435)
- LOC101250094 (protein LPA2)
- LOC101250395 (stress enhanced protein 2, chloroplastic)
- LOC101251157 (serine/threonine-protein kinase STN7, chloroplastic)
- LOC101251832 (thylakoid membrane protein TERC, chloroplastic)
- LOC101251929 (protein SUPPRESSOR OF QUENCHING 1, chloroplastic)
- LOC101252117 (protein LOW PSII ACCUMULATION 1, chloroplastic)
- LOC101252214 (uncharacterized protein At5g02240)
- LOC101252753 (photosystem II 10 kDa polypeptide, chloroplastic)
- LOC101252927 (stress enhanced protein 1-like protein)
- LOC101253410 (uncharacterized protein At5g02240)
- LOC101255370 (uncharacterized LOC101255370)
- LOC101255525 (photosystem II 5 kDa protein, chloroplastic-like)
- LOC101256588 (protein HHL1, chloroplastic)
- LOC101256756 (uncharacterized LOC101256756)
- LOC101257480 (protein LPA3)
- LOC101257676 (photosystem II reaction center W protein, chloroplastic)
- LOC101257824 (membrane-associated protein VIPP1, chloroplastic)
- LOC101258049 (photosystem II 5 kDa protein, chloroplastic)
- LOC101258104 (UPF0603 protein At1g54780, chloroplastic)
- LOC101258354 (uncharacterized LOC101258354)
- LOC101259028 (uncharacterized protein PAM68-like)
- LOC101259223 (light-harvesting complex-like protein OHP2, chloroplastic)
- LOC101259227 (psbP-like protein 1, chloroplastic)
- LOC101259493 (photosystem II stability/assembly factor HCF136, chloroplastic)
- LOC101259692 (serine/threonine-protein kinase STN8, chloroplastic)
- LOC101260274 (protein CURVATURE THYLAKOID 1A, chloroplastic-like)
- LOC101260362 (light-harvesting complex-like protein 3 isotype 1, chloroplastic)
- LOC101260586 (protein disulfide-isomerase SCO2)
- LOC101260607 (chloroplastic lipocalin)
- LOC101260611 (sec-independent protein translocase protein TATB, chloroplastic)
- LOC101261858 (uncharacterized LOC101261858)
- LOC101262260 (protein CURVATURE THYLAKOID 1B, chloroplastic)
- LOC101262362 (thioredoxin M3, chloroplastic)
- LOC101262449 (light-harvesting complex-like protein OHP1, chloroplastic)
- LOC101262532 (uncharacterized LOC101262532)
- LOC101262783 (protein CURVATURE THYLAKOID 1A, chloroplastic)
- LOC101262900 (protein phosphatase 2C 57)
- LOC101262936 (uncharacterized LOC101262936)
- LOC101263137 (protein HIGH CHLOROPHYLL FLUORESCENCE PHENOTYPE 173, chloroplastic)
- LOC101267576 (uncharacterized LOC101267576)
- LOC101267774 (chlorophyll a-b binding protein 1-like)
- LOC101268123 (chlorophyll a-b binding protein 13, chloroplastic-like)
- LOC101268563 (uncharacterized LOC101268563)
- LOC101268617 (uncharacterized LOC101268617)
- LOC101268824 (uncharacterized LOC101268824)
- LOC543930 (PSII-associated proline-rich protein)
- OEE1 (oxygen-evolving enhancer protein 1, chloroplastic)
- PSBO (oxygen-evolving enhancer protein 1, chloroplastic)
- PSBP (photosystem II 23 kDa protein)
- PsbQ (photosystem II oxygen-evolving complex protein 3)
- PSBR (PSII polypeptide)
- psbS (photosystem II subunit S)
- psbZ (photosystem II protein Z)
- Solyc00g500020.1
- Solyc00g500021.1
- Solyc00g500024.1
- Solyc00g500026.1
- Solyc00g500049.1
- Solyc00g500054.1
- Solyc00g500067.1
- Solyc00g500068.1
- Solyc00g500071.1
- Solyc00g500072.1
- Solyc00g500130.1
- Solyc00g500132.1
- Solyc00g500136.1
- Solyc00g500200.1
- Solyc00g500202.1
- Solyc00g500206.1
- Solyc00g500293.1
- Solyc00g500296.1
- Solyc00g500329.1
- Solyc00g500331.1
- Solyc01g005520.4
- Solyc01g097860.4
- Solyc01g112060.4
- Solyc02g093620.2
- Solyc03g005770.3
- Solyc04g071930.4
- Solyc04g082920.4
- Solyc05g025600.1
- Solyc07g042820.3
- Solyc07g047850.3
- Solyc07g054290.1
- Solyc07g054820.4
- Solyc07g055320.4
- Solyc07g063190.3
- Solyc07g150117.1
- Solyc09g064580.2
- Solyc09g065910.3
- Solyc09g082700.2
- Solyc10g017950.2
- Solyc10g045230.1
- Solyc10g074910.2
- Solyc11g006675.1
- Solyc11g050770.1
- Solyc12g009600.2
- Solyc12g150101.1
- SPA (protein SPA)
- VDE (violaxanthin de-epoxidase)
- VKOR (vitamin K epoxide reductase)
- ZEP (zeaxanthin epoxidase, chloroplastic)

Photosynthesis > photophosphorylation > cytochrome b6/f complex (22):
- LOC101256427 (uncharacterized LOC101256427)
- LOC101262460 (cytochrome c biogenesis protein-like protein)
- LOC101254143 (protein COFACTOR ASSEMBLY OF COMPLEX C SUBUNIT B CCB3, chloroplastic)
- Solyc00g500158.1
- LOC101265513 (protein COFACTOR ASSEMBLY OF COMPLEX C SUBUNIT B CCB2, chloroplastic)
- LOC101265149 (thioredoxin-like protein HCF164, chloroplastic)
- LOC101243864 (cytochrome b6-f complex iron-sulfur subunit, chloroplastic)
- LOC101258592 (HIGH CHLOROPHYLL FLUORESCENCE 153-like protein)
- LOC101258059 (protein COFACTOR ASSEMBLY OF COMPLEX C SUBUNIT B CCB4, chloroplastic)
- Solyc00g500020.1
- Solyc10g045220.1
- Solyc00g500067.1
- Solyc00g500027.1
- LOC101248341 (protein COFACTOR ASSEMBLY OF COMPLEX C SUBUNIT B CCB1, chloroplastic)
- LOC101244581 (uncharacterized LOC101244581)
- Solyc11g021210.2
- Solyc00g500085.1
- LOC101253702 (uncharacterized LOC101253702)
- Solyc08g022180.1
- Solyc05g150137.1
- LOC101268704 (cytochrome c-type biogenesis ccda-like chloroplastic protein)
- LOC101244041 (cytochrome c biogenesis protein CCS1, chloroplastic)

Photosynthesis > photophosphorylation > Cytb6/f to PS-I electron carriers (2):
- LOC101255756 (cytochrome c6, chloroplastic)
- PETE (plastocyanin, chloroplastic)

Photosynthesis > photophosphorylation > photosystem I (40):
LOC101265617 CAB11 LOC101254806 LOC101263732 LOC101259586 LOC101257186 Solyc00g500209.1 Solyc07g024040.2 LOC101249783 LOC101248983 Solyc00g500065.1 LOC101263865 Solyc06g082950.4 psaJ LOC101265249 LOC101264609 LOC543978 LOC101264980 Solyc00g500057.1 LOC101244751 LOC101255222 LOC101253380 Solyc00g500208.1 LOC101266426 Solyc00g500139.1
CAB12 Solyc00g500056.1 Solyc01g067760.1 Solyc00g500210.1 Solyc01g006130.4 LOC101252151 LOC101268297 Solyc00g500058.1 LOC101266666 LOC101247293 LOC101245421 CAB-8 LOC101245121 Solyc00g500138.1 CAB7

Photosynthesis > photophosphorylation > linear electron flow (14):
Solyc09g092110.4, LOC101247208, LOC101251845, LOC101248335, LOC101245166, SEND33, LOC101262961, Solyc01g095670.4, LOC101245302, LOC101261284, LOC101266059, Solyc11g006910.3, Solyc11g068430.3, LOC101265784

Photosynthesis > photophosphorylation > cyclic electron flow (3):
LOC101262255 LOC101251312 Solyc08g007770.4

Photosynthesis > photophosphorylation > chlororespiration (51):
LOC101243784, LOC101245163, LOC101247416, LOC101248905, LOC101249750, LOC101249885, LOC101250560, LOC101253117, LOC101254767, LOC101255121, LOC101256723, LOC101257008, LOC101258029, LOC101258885, LOC101259035, LOC101259113, LOC101259949, LOC101263049, LOC101263088, LOC101263383, LOC101265206, LOC101265242, LOC101266364, LOC101266598, LOC101268280,
LOC104648556, LOC104649495, ORR, PTOX, Solyc00g500041.1, Solyc00g500061.1, Solyc00g500062.1, Solyc00g500086.1, Solyc00g500087.1, Solyc00g500123.1, Solyc00g500124.1, Solyc00g500142.1, Solyc00g500192.1, Solyc00g500193.1, Solyc00g500195.1, Solyc02g011770.1, Solyc03g013600.1, Solyc03g013615.1, Solyc04g054520.3, Solyc05g010240.4, Solyc07g007280.4, Solyc07g026910.3, Solyc09g083150.4, Solyc10g061887.1, Solyc11g021217.1,
Solyc11g021220.2

Photosynthesis > photophosphorylation > ATP synthase complex (27):
Solyc00g500292.1, Solyc01g017220.2, Solyc00g500064.1, LOC101257833, Solyc00g500133.1, Solyc00g500140.1, Solyc12g056830.1, Solyc10g044535.1, Solyc00g500323.1, LOC101248693, LOC101263124, Solyc00g500333.1, Solyc00g500050.1, Solyc07g021380.1, Solyc00g500322.1, LOC101253342, Solyc09g059660.1, Solyc02g012020.3, LOC101245219, LOC109120519, Solyc00g500335.1, Solyc12g010870.3, Solyc00g500332.1, Solyc00g500203.1, Solyc10g044550.1,
Solyc01g110160.4, Solyc08g028860.1
